A KEGG organism pathway
Organism: Cryptococcus tetragattii (Eukaryotes > Fungi > Basidiomycetes > Tremellomycetes)
Derived from the reference map by orthology, which does not show that the pathway is active here.

## Reactions
* Acetyl phosphate <=> Acetate. ATP + Acetate <=> ADP + Acetyl phosphate (R00315, EC 2.7.2.1). Catalysed by acetate kinase: I308_106345 (91993200).
* L-Cysteate => Taurine. L-Cysteate <=> Taurine + CO2 (R01682, EC 4.1.1.15). Catalysed by glutamate decarboxylase: I308_106634 (91993489).
* L-Glutamate => 2-Oxoglutarate. L-Glutamate + NAD+ + H2O <=> 2-Oxoglutarate + Ammonia + NADH + H+ (R00243, EC 1.4.1.2). Catalysed by glutamate dehydrogenase: I308_106526 (91993381).
* Taurine => 5-L-Glutamyl-taurine. (5-L-Glutamyl)-peptide + Taurine <=> Peptide + 5-L-Glutamyl-taurine (R01687, EC 2.3.2.2). Catalysed by gamma-glutamyltranspeptidase / glutathione hydrolase: I308_102188 (91989046), I308_104043 (91990899); gamma-glutamyltranspeptidase / glutathione hydrolase / leukotriene-C4 hydrolase: I308_100341 (91987199).
* 3-Sulfino-L-alanine => Hypotaurine. 3-Sulfino-L-alanine <=> Hypotaurine + CO2 (R02466, EC 4.1.1.15). Catalysed by glutamate decarboxylase: I308_106634.

The pathway described above: Taurine and hypotaurine metabolism - Cryptococcus tetragattii
KEGG pathway cteg00430
Class: Metabolism > Metabolism of other amino acids
